Cellular processes

Organism: Oryza sativa Indica Group
Source: Plant Reactome R-OSI-2894886; GO: cellular process (GO:0009987)

Inferred computationally, by protein orthology, from the curated rice pathway; names of forms and residue numbers follow that pathway's proteins.

Child pathways:
- Cell cycle

Participating genes (sub-pathways included) (62): BGIOSGA000426, BGIOSGA001024, BGIOSGA001996, BGIOSGA002167, BGIOSGA003718, BGIOSGA004215, BGIOSGA004825, BGIOSGA005317, BGIOSGA005509, BGIOSGA006304, BGIOSGA007417, BGIOSGA009238, BGIOSGA009665, BGIOSGA011533, BGIOSGA011798, BGIOSGA011811, BGIOSGA012113, BGIOSGA012455, BGIOSGA013521, BGIOSGA015708, BGIOSGA015968, BGIOSGA016942, BGIOSGA017006, BGIOSGA019037, BGIOSGA019166, BGIOSGA019232, BGIOSGA019963, BGIOSGA020620, BGIOSGA021683, BGIOSGA022441, BGIOSGA024439, BGIOSGA028859, BGIOSGA029425, BGIOSGA029843, BGIOSGA030236, BGIOSGA030930, BGIOSGA031173, BGIOSGA031653, BGIOSGA031706, BGIOSGA031841, BGIOSGA033177, BGIOSGA033180, BGIOSGA034372, BGIOSGA034719, BGIOSGA034971, BGIOSGA035379, BGIOSGA035474, BGIOSGA036396, BGIOSGA036595, BGIOSGA036924, BGIOSGA037089, FEN1a, KRP1, MCM3, MCM5, MCM6, MCM7, OsI_10291, OsI_13614, OsI_26966, OsI_36121, RBR1